Streptomycin biosynthesis - Pseudomonas taiwanensis
KEGG pathway ptai00521
Organism: Pseudomonas taiwanensis (Prokaryotes > Bacteria > other Gammaproteobacteria > Pseudomonas)
Genes are placed on KEGG's reference pathway by orthology. The organism may not use every step.
Class: Metabolism > Biosynthesis of other secondary metabolites

## dTDP-L-Rha biosynthesis, Glc-1P => dTDP-L-Rha (module M00793, complete in this genome)
1) D-Glucose 1-phosphate => dTDP-glucose. dTTP + D-Glucose 1-phosphate <=> Diphosphate + dTDP-glucose (R02328, EC 2.7.7.24). Catalysed by glucose-1-phosphate thymidylyltransferase: rfbA (ICN73_13175).
2) dTDP-glucose => dTDP-4-oxo-6-deoxy-D-glucose. dTDP-glucose <=> dTDP-4-oxo-6-deoxy-D-glucose + H2O (R06513, EC 4.2.1.46). Catalysed by dTDP-glucose 4,6-dehydratase: rfbB (ICN73_13185).
3) dTDP-4-oxo-6-deoxy-D-glucose <=> dTDP-4-dehydro-beta-L-rhamnose (R06514, EC 5.1.3.13). Catalysed by dTDP-4-dehydrorhamnose 3,5-epimerase: rfbC (ICN73_05280), rfbC (ICN73_13170).
4) dTDP-4-dehydro-beta-L-rhamnose => dTDP-L-rhamnose. dTDP-L-rhamnose + NADP+ <=> dTDP-4-dehydro-beta-L-rhamnose + NADPH + H+ (R02777, EC 1.1.1.133). Catalysed by dTDP-4-dehydrorhamnose reductase: ICN73_03975, rfbD (ICN73_13180).

## Further reactions
* D-Glucose 1-phosphate <=> D-Glucose 6-phosphate (R08639, EC 5.4.2.2). Catalysed by phosphoglucomutase: ICN73_18060; phosphomannomutase / phosphoglucomutase: ICN73_06975, ICN73_13140.
* 1D-myo-Inositol 3-phosphate => myo-Inositol. 1D-myo-Inositol 3-phosphate + H2O <=> myo-Inositol + Orthophosphate (R01187, EC 3.1.3.25). Catalysed by myo-inositol-1(or 4)-monophosphatase: ICN73_02210.
* D-Glucose => D-Glucose 6-phosphate. ATP + D-Glucose <=> ADP + D-Glucose 6-phosphate (R00299, EC 2.7.1.2). Catalysed by glucokinase: ICN73_01345.

## Modules complete in this genome
* dTDP-L-Rha biosynthesis, Glc-1P => dTDP-L-Rha (M00793)
